Organism: Chlamydomonas reinhardtii
Source: MapMan bin assignment (MapMan 3, JGI v5.5)

Genes assigned to this bin (1):
- CHLRE_12g557900v5 (uncharacterized protein)

MapMan bin: hormone metabolism > brassinosteroid > synthesis-degradation > sterols > HYD1
Identifier: 17.3.1.2.5
Parent bin: hormone metabolism > brassinosteroid > synthesis-degradation > sterols
